# ABC transporters - Pseudomonas corrugata
KEGG pathway pcg02010
Organism: Pseudomonas corrugata (Prokaryotes > Bacteria > other Gammaproteobacteria > Pseudomonas)
Derived from the reference map by orthology, which does not show that the pathway is active here.
Only part of this genome's gene assignments is listed here.
Class: Environmental Information Processing > Membrane transport

Interactions and regulation (reference wiring, genes placed by orthology)
* Key: -> activation, -| inhibition, => induced expression, =| repressed expression, --- binding, -+- dissociation, ..> indirect effect, -/- lost interaction, ... state change.
* Sulfate/Thiosulfate is linked to the complex of AXG94_16175 [cysA] + AXG94_16170 [cysW] + AXG94_16165 [cysU] + AXG94_07670 [cysP] (relation type not given)
* Orthophosphate is linked to the complex of AXG94_01290 [pstB]/AXG94_14900 [pstB] + AXG94_01295 [pstA]/AXG94_14905 [pstA] + AXG94_01300 [pstC]/AXG94_14910 [pstC] + AXG94_01305 [pstS]/AXG94_05925 [pstS]/AXG94_14915 [pstS] (relation type not given)
* L-Lysine/L-Arginine/L-Ornithine is linked to the complex of AXG94_21720 [hisQ] + AXG94_21715 [hisM] + AXG94_21705 [hisP] (relation type not given)
* L-Histidine is linked to the complex of AXG94_21705 [hisP] + AXG94_21720 [hisQ] + AXG94_21715 [hisM] + AXG94_21725 [hisJ] (relation type not given)
* Alkanesulfonate is linked to the complex of AXG94_02770 [ssuB] + AXG94_02765 [ssuC] + AXG94_02760 [ssuA] (relation type not given)
* L-Glutamate/L-Aspartate is linked to the complex of AXG94_08985 [gltL] + AXG94_08975 [gltJ] + AXG94_08980 [gltK] + AXG94_08970 [gltI] (relation type not given)
* Fe3+ is linked to the complex of AXG94_08940 [afuC] + AXG94_13970 [afuB] + AXG94_13975 [afuA] (relation type not given)
* Molybdate is linked to the complex of AXG94_04720 [modC] + AXG94_04715 [modB] + AXG94_02730 [modA]/AXG94_04710 [modA] (relation type not given)
* L-Cystine is linked to the complex of AXG94_16510 [tcyC] + AXG94_16515 [tcyB] + AXG94_16495 [tcyA]/AXG94_16520 [tcyA] (relation type not given)
* L-Amino acid is linked to the complex of glnQ + AXG94_09895 [aapM] + AXG94_09900 [aapQ] + AXG94_09905 [aapJ] (relation type not given)
* Lipoprotein is linked to the complex of AXG94_24810 [lolD] + AXG94_24805 [lolC_E_F]/AXG94_24815 [lolC_E_F] (relation type not given)
* Putrescine is linked to the complex of AXG94_13835 [potI] + AXG94_13845 [potG] + AXG94_00465 [potF] group (AXG94_00465 [potF], AXG94_02155 [potF], AXG94_13850 [potF], AXG94_13855 [potF], AXG94_15005 [potF]) + AXG94_13840 [potH] (relation type not given)
* L-Arginine/L-Ornithine is linked to the complex of AXG94_08510 [aotP] + AXG94_08520 [aotQ] + AXG94_08515 [aotM] + AXG94_08525 [aotJ]/AXG94_09935 [aotJ]/AXG94_25360 [aotJ] (relation type not given)
* Lipopolysaccharide is linked to the complex of AXG94_19805 [lptB] + AXG94_09805 [lptG] + AXG94_09810 [lptF] (relation type not given)
* Heme is linked to the complex of AXG94_23520 [ccmA] + AXG94_23525 [ccmB] + AXG94_23530 [ccmC] (relation type not given)
* Maltose/Maltodextrin is linked to AXG94_02825 [malK]/AXG94_02965 [malK]/AXG94_22030 [msmX] (relation type not given)
* Betaine/Choline/L-Proline is linked to the complex of AXG94_13210 [proV] group (AXG94_13210 [proV], AXG94_17080 [proV], AXG94_26080 [proV], AXG94_26190 [proV]) + AXG94_13205 [proW] group (AXG94_13205 [proW], AXG94_17075 [proW], AXG94_26085 [proW], AXG94_26185 [proW]) + proX group (proX, AXG94_00840 [proX], AXG94_04295 [proX], AXG94_07600 [proX], AXG94_13160 [proX], AXG94_13200 [proX], AXG94_15655 [proX], AXG94_17070 [proX], AXG94_26125 [proX]) (relation type not given)
* Betaine/Choline/L-Proline is linked to the complex of AXG94_19565 [opuA] + AXG94_19570 [opuBD]/AXG94_19580 [opuBD] + AXG94_19575 [opuC] (relation type not given)
* Galactose oligosaccharide/Cyclomaltodextrin/Maltodextrin is linked to AXG94_02825 [malK]/AXG94_02965 [malK]/AXG94_22030 [msmX] (relation type not given)
* Hydroxyproline is linked to the complex of AXG94_01240 [lhpP] + AXG94_01230 [lhpM] + glnQ + AXG94_01225 [lhpN] (relation type not given)
* L-Lysine/L-Arginine/L-Ornithine is linked to the complex of AXG94_16805 [putative lysine/arginine/ornithine/histidine/octopine transport system permease protein] + AXG94_16815 [putative lysine/arginine/ornithine/histidine/octopine transport system ATP-binding protein] + AXG94_16800 [putative lysine/arginine/ornithine/histidine/octopine transport system permease protein] + AXG94_16810 [putative lysine/arginine/ornithine/histidine/octopine transport system substrate-binding protein] (relation type not given)
* L-Valine/L-Leucine/L-Isoleucine is linked to the complex of AXG94_18100 [livF]/AXG94_21875 [livF] + livG/AXG94_18095 [livG] + livM/AXG94_18090 [livM] + AXG94_18085 [livH]/AXG94_21890 [livH] + AXG94_18080 [livK]/AXG94_21895 [livK] (relation type not given)
* Melibiose/Raffinose/Isomaltotriose is linked to AXG94_22030 [msmX] (relation type not given)
* Mannitol/D-Sorbitol is linked to the complex of AXG94_02825 [malK]/AXG94_02965 [malK]/AXG94_22030 [msmX] + AXG94_02960 [smoG] + AXG94_02955 [smoF] + AXG94_02950 [smoE] (relation type not given)
* D-Methionine is linked to the complex of AXG94_15490 [metN] + AXG94_15485 [metI] + AXG94_15480 [metQ]/AXG94_16380 [metQ] (relation type not given)
* Urea is linked to the complex of AXG94_18215 [urtE] + AXG94_18220 [urtD] + AXG94_18225 [urtC] + AXG94_18230 [urtB] + AXG94_18235 [urtA] (relation type not given)
* Sucrose/Maltose/alpha,alpha-Trehalose is linked to AXG94_22030 [msmX] (relation type not given)
* Dipeptide/Heme/5-Aminolevulinate is linked to the complex of AXG94_19595 [dppF] + dppD + AXG94_19605 [dppC] + AXG94_19610 [dppB] + AXG94_14460 [dppA] group (AXG94_14460 [dppA], AXG94_19615 [dppA], AXG94_19625 [dppA], AXG94_19630 [dppA], AXG94_19635 [dppA]) (relation type not given)
* alpha,alpha-Trehalose/Maltose is linked to the complex of AXG94_02825 [malK]/AXG94_02965 [malK] + AXG94_02820 [thuG] + AXG94_02815 [thuF] + AXG94_02810 [thuE] (relation type not given)
* Cellobiose is linked to AXG94_22030 [msmX] (relation type not given)
* alpha-1,5-L-Arabinobiose/alpha-1,5-L-Arabinotriose/alpha-1,5-L-Arabinotetraose is linked to AXG94_22030 [msmX] (relation type not given)
* Chitobiose is linked to AXG94_22030 [msmX] (relation type not given)
* Phospholipid is linked to the complex of AXG94_19830 [mlaF] + AXG94_19835 [mlaE] + AXG94_19845 [mlaC] + AXG94_19840 [mlaD] + AXG94_19850 [mlaB] (relation type not given)
* D-Glucose/D-Mannose is linked to the complex of AXG94_22030 [msmX] + AXG94_22025 [gtsC] + AXG94_22020 [gtsB] + AXG94_22015 [gtsA] (relation type not given)
* Zinc cation is linked to the complex of AXG94_15510 [znuC] + AXG94_15505 [znuB] + AXG94_15520 [znuA] (relation type not given)
* L-Arabinose is linked to the complex of araG + AXG94_07045 [araH] + AXG94_07055 [araF] (relation type not given)
* D-Xylose is linked to the complex of AXG94_00240 [xylG] + AXG94_00235 [xylH] + AXG94_00245 [xylF] (relation type not given)
* AI-2/D-Ribose/D-Xylose is linked to the complex of AXG94_05830 [rbsA] + AXG94_05825 [rbsC] + AXG94_02795 [rbsB]/AXG94_05835 [rbsB] (relation type not given)
* myo-Inositol is linked to the complex of AXG94_04330 [inositol transport system ATP-binding protein] + AXG94_04325 [inositol transport system permease protein] + AXG94_04335 [inositol transport system substrate-binding protein]/AXG94_26430 [inositol transport system substrate-binding protein] (relation type not given)
* Glycerol is linked to the complex of AXG94_06100 [glpS] + AXG94_06085 [glpQ] + AXG94_06090 [glpP] + AXG94_06075 [glpV] + AXG94_06095 [glpT] (relation type not given)

Genes
* AXG94_18095: ABC transporter ATP-binding protein [K01995]
* livG (AXG94_21880): high-affinity branched-chain amino acid ABC transporter ATP-binding protein LivG [K01995]
* AXG94_18100: ABC transporter ATP-binding protein [K01996]
* AXG94_21875: ABC transporter ATP-binding protein [K01996]
* AXG94_18085: branched-chain amino acid transporter permease subunit LivH [K01997]
* AXG94_21890: branched-chain amino acid transporter permease subunit LivH [K01997]
* AXG94_18090: branched-chain amino acid ABC transporter permease [K01998]
* livM (AXG94_21885): branched-chain amino acid ABC transporter permease [K01998]
* AXG94_18080: branched chain amino acid ABC transporter substrate-binding protein [K01999]
* AXG94_21895: leucine ABC transporter subunit substrate-binding protein LivK [K01999]
* AXG94_13210: choline ABC transporter ATP-binding protein [K02000; EC 7.6.2.9]
* AXG94_17080: hypothetical protein [K02000; EC 7.6.2.9]
* AXG94_26080: choline ABC transporter ATP-binding protein [K02000; EC 7.6.2.9]
* AXG94_26190: glycine/betaine ABC transporter ATP-binding protein [K02000; EC 7.6.2.9]
* AXG94_13205: choline ABC transporter permease subunit [K02001]
* AXG94_17075: ABC transporter permease [K02001]
* AXG94_26085: choline ABC transporter permease subunit [K02001]
* AXG94_26185: glycine/betaine ABC transporter permease [K02001]
* AXG94_00840: hypothetical protein [K02002]
* AXG94_04295: ABC transporter substrate-binding protein [K02002]
* AXG94_07600: glycine/betaine ABC transporter substrate-binding protein [K02002]
* AXG94_13160: glycine/betaine ABC transporter substrate-binding protein [K02002]
* AXG94_13200: glycine/betaine ABC transporter substrate-binding protein [K02002]
* AXG94_15655: glycine/betaine ABC transporter substrate-binding protein [K02002]
* AXG94_17070: histidine ABC transporter substrate-binding protein [K02002]
* AXG94_26125: glycine/betaine ABC transporter substrate-binding protein [K02002]
* proX (AXG94_26180): glycine/betaine ABC transporter substrate-binding protein [K02002]
* AXG94_08940: iron ABC transporter ATP-binding protein [K02010; EC 7.2.2.7]
* AXG94_13970: iron ABC transporter permease [K02011]
* AXG94_13975: iron ABC transporter substrate-binding protein [K02012]
* AXG94_04720: molybdenum ABC transporter ATP-binding protein [K02017; EC 7.3.2.5]
* AXG94_04715: molybdenum ABC transporter permease [K02018]
* AXG94_02730: ABC transporter substrate-binding protein [K02020]
* AXG94_04710: molybdate ABC transporter substrate-binding protein [K02020]
* AXG94_01290: phosphate ABC transporter ATP-binding protein [K02036; EC 7.3.2.1]
* AXG94_14900: phosphate ABC transporter ATP-binding protein [K02036; EC 7.3.2.1]
* AXG94_01300: phosphate ABC transporter permease [K02037]
* AXG94_14910: phosphate ABC transporter permease [K02037]
* AXG94_01295: phosphate ABC transporter permease [K02038]
* AXG94_14905: phosphate ABC transporter permease [K02038]
* AXG94_01305: phosphate ABC transporter substrate-binding protein [K02040]
* AXG94_05925: hypothetical protein [K02040]
* AXG94_14915: phosphate-binding protein [K02040]
* AXG94_16175: sulfate ABC transporter ATP-binding protein [K02045; EC 7.3.2.3]
* AXG94_16165: sulfate ABC transporter permease [K02046]
* AXG94_16170: sulfate ABC transporter permease [K02047]
* AXG94_07670: thiosulfate transporter subunit [K02048]
* AXG94_19830: ABC transporter ATP-binding protein [K02065]
* AXG94_19835: ABC transporter permease [K02066]
* AXG94_19840: outer membrane lipid asymmetry maintenance protein MlaD [K02067]
* AXG94_15490: methionine ABC transporter ATP-binding protein [K02071]
* AXG94_15485: metal ABC transporter permease [K02072]
* AXG94_15480: methionine ABC transporter substrate-binding protein [K02073]
* AXG94_16380: methionine ABC transporter substrate-binding protein [K02073]
* AXG94_23520: heme ABC transporter ATP-binding protein CcmA [K02193; EC 7.6.2.5]
* AXG94_23525: heme transporter [K02194]
* AXG94_23530: heme ABC transporter permease [K02195]
* AXG94_23535: heme exporter protein CcmD [K02196]
* AXG94_16495: ABC transporter substrate-binding protein [K02424]
* AXG94_16520: cystine transporter subunit [K02424]
* AXG94_19660: ABC transporter ATP-binding protein [K02471]
* AXG94_26525: ABC transporter ATP-binding protein [K02471]
* AXG94_03645: macrolide transporter [K05685; EC 7.6.2.-]
* AXG94_19575: glycine/betaine ABC transporter substrate-binding protein [K05845]
* AXG94_19570: choline ABC transporter permease [K05846]
* AXG94_19580: glycine/betaine ABC transporter permease [K05846]
* AXG94_19565: glycine/betaine ABC transporter ATP-binding protein [K05847; EC 7.6.2.9]
* AXG94_26535: ABC transporter ATP-binding protein [K06160]
* AXG94_03670: ATP-binding protein [K06161]
* AXG94_05810: ribose pyranase [K06726; EC 5.4.99.62]
* AXG94_19805: LPS export ABC transporter ATP-binding protein [K06861; EC 7.5.2.5]
* AXG94_09810: LPS export ABC transporter permease LptF [K07091]
* AXG94_19850: anti-anti-sigma factor [K07122]
* AXG94_19845: toluene tolerance protein [K07323]
* AXG94_24805: cell division protein FtsX [K09808]
* AXG94_24815: multidrug ABC transporter substrate-binding protein [K09808]
* AXG94_24810: ABC transporter [K09810; EC 7.6.2.-]
* AXG94_13665: cell division protein FtsX [K09811]
* AXG94_13670: cell division ATP-binding protein FtsE [K09812]
* AXG94_15520: ABC transporter substrate-binding protein [K09815]
* AXG94_15505: hypothetical protein [K09816]
* AXG94_15510: zinc ABC transporter ATP-binding protein [K09817; EC 7.2.2.20]
* AXG94_09905: amino acid ABC transporter substrate-binding protein [K09969]
* AXG94_09900: amino acid ABC transporter permease [K09970]
* AXG94_09895: amino acid ABC transporter permease [K09971]
* glnQ (AXG94_09890): glutamine ABC transporter ATP-binding protein [K09972; EC 7.4.2.1]
* AXG94_08970: ABC transporter [K10001]
* AXG94_08980: amino acid ABC transporter permease [K10002]
* AXG94_08975: amino acid ABC transporter permease [K10003]
* AXG94_08985: amino acid ABC transporter ATP-binding protein [K10004; EC 7.4.2.1]
* AXG94_16515: amino acid ABC transporter permease [K10009]
* AXG94_16510: ectoine/hydroxyectoine ABC transporter ATP-binding protein EhuA [K10010; EC 7.4.2.1]
* AXG94_21725: ABC transporter substrate-binding protein [K10014]
* AXG94_21715: amino acid ABC transporter permease [K10015]
* AXG94_21720: amino acid ABC transporter permease [K10016]
* AXG94_21705: amino acid transporter [K10017; EC 7.4.2.1]
* AXG94_08525: ABC transporter substrate-binding protein [K10022]
* AXG94_09935: ABC transporter substrate-binding protein [K10022]
* AXG94_25360: ABC transporter substrate-binding protein [K10022]
* AXG94_08515: amino acid ABC transporter permease [K10023]
* AXG94_08520: ABC transporter [K10024]
* AXG94_08510: amino acid transporter [K10025; EC 7.4.2.1]
* AXG94_02825: ABC transporter [K10111; EC 7.5.2.-]
* AXG94_02965: ABC transporter ATP-binding protein [K10111; EC 7.5.2.-]
* AXG94_22030: sugar ABC transporter ATP-binding protein [K10112; EC 7.5.2.-]
* AXG94_02950: sugar ABC transporter substrate-binding protein [K10227]
* AXG94_02955: sugar ABC transporter permease [K10228]
* AXG94_02960: sugar ABC transporter permease [K10229]
* AXG94_02810: ABC transporter substrate-binding protein [K10236]
* AXG94_02815: ABC transporter permease [K10237]
* AXG94_02820: sugar ABC transporter permease [K10238]
* AXG94_02795: ABC transporter substrate-binding protein [K10439]
* AXG94_05835: LacI family transcriptional regulator [K10439]
* AXG94_05825: ABC transporter permease [K10440]
* AXG94_05830: sugar ABC transporter ATP-binding protein [K10441; EC 7.5.2.7]
* AXG94_07055: sugar ABC transporter substrate-binding protein [K10537]
* AXG94_07045: arabinose ABC transporter permease [K10538]
* araG (AXG94_07050): L-arabinose transporter ATP-binding protein [K10539; EC 7.5.2.12]
* AXG94_00245: sugar ABC transporter substrate-binding protein [K10543]
* AXG94_00235: sugar ABC transporter permease [K10544]
* AXG94_00240: D-xylose ABC transporter ATP-binding protein [K10545; EC 7.5.2.10]
* AXG94_00465: spermidine/putrescine ABC transporter substrate-binding protein [K11073]
* AXG94_02155: ABC transporter substrate-binding protein [K11073]
* AXG94_13850: ABC transporter substrate-binding protein [K11073]
* AXG94_13855: spermidine/putrescine ABC transporter substrate-binding protein [K11073]
* AXG94_15005: ABC transporter substrate-binding protein [K11073]
* AXG94_13835: spermidine/putrescine ABC transporter permease [K11074]
* AXG94_13840: spermidine/putrescine ABC transporter permease [K11075]
* AXG94_13845: transporter [K11076; EC 7.6.2.16]
* AXG94_17710: lipid A export permease/ATP-binding protein MsbA [K11085; EC 7.5.2.6]
* AXG94_09805: LPS export ABC transporter permease LptG [K11720]
* AXG94_18235: branched-chain amino acid ABC transporter substrate-binding protein [K11959]
* AXG94_18230: urea ABC transporter permease [K11960]
* AXG94_18225: urea ABC transporter permease subunit UrtC [K11961]
* AXG94_18220: urea ABC transporter ATP-binding protein UrtD [K11962]
* AXG94_18215: urea ABC transporter ATP-binding subunit UrtE [K11963]
* AXG94_14460: peptide ABC transporter substrate-binding protein [K12368]
* AXG94_19615: peptide ABC transporter substrate-binding protein [K12368]
* AXG94_19625: peptide ABC transporter substrate-binding protein [K12368]
* AXG94_19630: peptide ABC transporter substrate-binding protein [K12368]
* AXG94_19635: peptide ABC transporter substrate-binding protein [K12368]
* AXG94_19610: peptide ABC transporter permease [K12369]
* AXG94_19605: peptide transporter [K12370]
* dppD (AXG94_19600): peptide ABC transporter ATP-binding protein [K12371]
* AXG94_19595: peptide ABC transporter ATP-binding protein [K12372]
* AXG94_00480: peptidase [K12536]
* AXG94_02595: peptidase [K12536]
* AXG94_02865: peptidase [K12536]
* AXG94_16275: ABC transporter [K12541]
* AXG94_23065: ABC transporter [K12541]
* AXG94_04055: ABC transporter substrate-binding protein [K13893]
* AXG94_04060: hypothetical protein [K13893]
* AXG94_25925: ABC transporter substrate-binding protein [K13893]
* AXG94_04065: microcin ABC transporter permease [K13894]
* AXG94_25920: peptide ABC transporter permease [K13894]
* AXG94_04070: ABC transporter permease [K13895]
* AXG94_25915: ABC transporter permease [K13895]
* AXG94_04075: microcin ABC transporter ATP-binding protein [K13896]
* AXG94_25910: microcin ABC transporter ATP-binding protein [K13896]
* AXG94_02760: hypothetical protein [K15553]
* AXG94_02765: ABC transporter permease [K15554]
* AXG94_02770: ABC transporter ATP-binding protein [K15555; EC 7.6.2.14]
* AXG94_04335: rhizopine-binding protein [K17213]
* AXG94_26430: rhizopine-binding protein [K17213]
* AXG94_04325: ABC transporter [K17214]
* AXG94_04330: D-ribose transporter ATP-binding protein [K17215]
* AXG94_22015: sugar ABC transporter substrate-binding protein [K17315]
* AXG94_22020: sugar ABC transporter permease [K17316]
* AXG94_22025: sugar ABC transporter permease [K17317]
* AXG94_06075: ABC transporter substrate-binding protein [K17321]
* AXG94_06090: ABC transporter permease [K17322]
* AXG94_06085: sugar ABC transporter permease [K17323]
* AXG94_06100: ABC transporter ATP-binding protein [K17324]
* AXG94_06095: ABC transporter ATP-binding protein [K17325]
* AXG94_02800: multidrug ABC transporter ATP-binding protein [K18893]
* AXG94_22890: multidrug ABC transporter ATP-binding protein [K18893]
* AXG94_03575: copper ABC transporter ATP-binding protein [K19340]
* AXG94_03570: hypothetical protein [K19341]
* AXG94_16810: amino acid ABC transporter [K23055]
* AXG94_16805: ABC transporter permease [K23056]
* AXG94_16800: ABC transporter permease [K23057]
* AXG94_16815: amino acid transporter [K23058; EC 7.4.2.1]
* AXG94_01240: amino acid ABC transporter substrate-binding protein [K23061]
* AXG94_01230: ABC transporter permease [K23062]
* AXG94_01225: amino acid ABC transporter [K23063]
* glnQ (AXG94_01220): glutamine ABC transporter ATP-binding protein [K23064; EC 7.4.2.1]
* AXG94_16160: ABC transporter permease [K23163]
